A KEGG organism pathway
Organism: Neisseria zoodegmatis (Prokaryotes > Bacteria > Betaproteobacteria > Neisseria)
The steps and any description are KEGG's general ones. This genome's genes are matched to them by orthology.

[Reactions]
- L-Asparagine => L-Aspartate. L-Asparagine + H2O <=> L-Aspartate + Ammonia (R00485, EC 3.5.1.1). Catalysed by L-asparaginase: ansA (SAMEA4504057_1232).
- 3-Cyano-L-alanine => gamma-Glutamyl-beta-cyanoalanine. 3-Cyano-L-alanine + L-Glutamate <=> gamma-Glutamyl-beta-cyanoalanine + H2O (R03970, EC 2.3.2.2). Catalysed by gamma-glutamyltranspeptidase / glutathione hydrolase: ggt (SAMEA4504057_0311).
- 3-Aminopropiononitrile => gamma-Glutamyl-beta-aminopropiononitrile. 3-Aminopropiononitrile + L-Glutamate <=> gamma-Glutamyl-beta-aminopropiononitrile + H2O (R03971, EC 2.3.2.2). Catalysed by gamma-glutamyltranspeptidase / glutathione hydrolase: ggt.
- Glycine <=> L-Serine. 5,10-Methylenetetrahydrofolate + Glycine + H2O <=> Tetrahydrofolate + L-Serine (R00945, EC 2.1.2.1). Catalysed by glycine hydroxymethyltransferase: glyA (SAMEA4504057_1763).

Name of this pathway: Cyanoamino acid metabolism - Neisseria zoodegmatis
KEGG pathway nzo00460
Class: Metabolism > Metabolism of other amino acids
